Siroheme biosynthesis in Sporolactobacillus laevolacticus DSM 442

Class: Porphyrin-containing compound metabolism. Proteins placed by automatic annotation (unreviewed entries).

Sub-pathway: sirohydrochlorin from precorrin-2
Step 1 of 1: precorrin-2 dehydrogenase (EC 1.3.1.76). Genes: P343_11140 (V6IXU6)
  precorrin-2 + NAD(+) = sirohydrochlorin + NADH + 2 H(+) [RHEA:15613]
